A KEGG organism pathway
Organism: Varroa destructor (honeybee mite) (Eukaryotes > Animals > other Arthropods > Chelicerates)
Projected from a reference pathway through KEGG orthologs, so not all of it need apply to this organism.

Reactions
  Succinate + Quinone => Fumarate + Hydroquinone. Quinone + Succinate <=> Hydroquinone + Fumarate (R02164, EC 1.3.5.1). Catalysed by succinate dehydrogenase (ubiquinone) flavoprotein subunit: SdhA (111250791); succinate dehydrogenase (ubiquinone) iron-sulfur subunit: 111254038; succinate dehydrogenase (ubiquinone) cytochrome b560 subunit: 111254126; succinate dehydrogenase (ubiquinone) membrane anchor subunit: SdhD (111253808).
  Ubiquinone + NADH + H+ => Ubiquinol + NAD+. Ubiquinone + NADH + H+ + 4 H+ <=> Ubiquinol + NAD+ + 4 H+ (R11945, EC 7.1.1.2). Catalysed by NADH-ubiquinone oxidoreductase chain 1: ND1 (806163); NADH-ubiquinone oxidoreductase chain 2: ND2 (806161); NADH-ubiquinone oxidoreductase chain 3: ND3 (806160); NADH-ubiquinone oxidoreductase chain 4: ND4 (806159); NADH-ubiquinone oxidoreductase chain 4L: ND4L (806158); NADH-ubiquinone oxidoreductase chain 5: ND5 (806162); NADH-ubiquinone oxidoreductase chain 6: ND6 (806170); NADH dehydrogenase (ubiquinone) Fe-S protein 1: ND-75 (111252462); NADH dehydrogenase (ubiquinone) Fe-S protein 2: ND-49 (111253208); NADH dehydrogenase (ubiquinone) Fe-S protein 3: ND-30 (111254916); NADH dehydrogenase (ubiquinone) Fe-S protein 7: 111244149; NADH dehydrogenase (ubiquinone) Fe-S protein 8: ND-23 (111253109); NADH dehydrogenase (ubiquinone) flavoprotein 1: ND-51 (111249888); NADH dehydrogenase (ubiquinone) flavoprotein 2: ND-24 (111253156).
  Ubiquinone + Succinate <=> Ubiquinol + Fumarate (R13223, EC 1.3.5.1). Catalysed by succinate dehydrogenase (ubiquinone) flavoprotein subunit: SdhA; succinate dehydrogenase (ubiquinone) iron-sulfur subunit: 111254038.

Other genes on the map
  ND-18 (111246246): NADH dehydrogenase [ubiquinone] iron-sulfur protein 4, mitochondrial-like isoform X1 [K03937]
  ND-15 (111252397): NADH dehydrogenase [ubiquinone] iron-sulfur protein 5-like [K03938]
  ND-13A (111255219): NADH dehydrogenase [ubiquinone] iron-sulfur protein 6, mitochondrial-like [K03939]
  ND-B8 (111244361): NADH dehydrogenase [ubiquinone] 1 alpha subcomplex subunit 2-like [K03946]
  ND-MLRQ (111249529): cytochrome c oxidase subunit NDUFA4-like [K03948]
  ND-13B (111245627): NADH dehydrogenase [ubiquinone] 1 alpha subcomplex subunit 5-like [K03949]
  111253837: uncharacterized protein LOC111253837 [K03949]
  ND-B14 (111244168): NADH dehydrogenase [ubiquinone] 1 alpha subcomplex subunit 6-like [K03950]
  111245582: NADH dehydrogenase [ubiquinone] 1 alpha subcomplex subunit 7-like [K03951]
  ND-19 (111252053): NADH dehydrogenase [ubiquinone] 1 alpha subcomplex subunit 8-like [K03952]
  ND-39 (111251780): NADH dehydrogenase [ubiquinone] 1 alpha subcomplex subunit 9, mitochondrial-like [K03953]
  ND-42 (111249030): NADH dehydrogenase [ubiquinone] 1 alpha subcomplex subunit 10, mitochondrial-like [K03954]
  ND-ACP (111248332): acyl carrier protein, mitochondrial-like [K03955]
  111248251: uncharacterized protein LOC111248251 [K03956]
  ND-B17.2 (111245363): probable NADH dehydrogenase [ubiquinone] 1 alpha subcomplex subunit 12 [K11352]
  ND-B16.6 (111247240): NADH dehydrogenase [ubiquinone] 1 alpha subcomplex subunit 13-like [K11353]
  ND-B12 (111251307): NADH dehydrogenase [ubiquinone] 1 beta subcomplex subunit 3-like [K03959]
  ND-B15 (111248413): uncharacterized protein LOC111248413 [K03960]
  ND-SGDH (111253259): NADH dehydrogenase [ubiquinone] 1 beta subcomplex subunit 5, mitochondrial-like [K03961]
  ND-B17 (111251577): uncharacterized protein LOC111251577 [K03962]
  ND-B18 (111245837): NADH dehydrogenase [ubiquinone] 1 beta subcomplex subunit 7-like [K03963]
  ND-ASHI (111253893): NADH dehydrogenase [ubiquinone] 1 beta subcomplex subunit 8, mitochondrial-like [K03964]
  ND-B22 (111255374): NADH dehydrogenase [ubiquinone] 1 beta subcomplex subunit 9-like [K03965]
  ND-PDSW (111254406): NADH dehydrogenase [ubiquinone] 1 beta subcomplex subunit 10-like [K03966]
  NP15.6 (111249051): NADH dehydrogenase [ubiquinone] 1 beta subcomplex subunit 11, mitochondrial-like [K11351]
  RFeSP (111252362): cytochrome b-c1 complex subunit Rieske, mitochondrial-like [K00411; EC 7.1.1.8]
  CYTB (806164): cytochrome b [K00412]
  Cyt-c1 (111244901): cytochrome c1, heme protein, mitochondrial-like [K00413]
  UQCR-C2 (111254070): cytochrome b-c1 complex subunit 2, mitochondrial-like [K00415]
  111244965: cytochrome b-c1 complex subunit 6, mitochondrial-like [K00416]
  111248663: cytochrome b-c1 complex subunit 7-like [K00417]
  UQCR-Q (111254231): cytochrome b-c1 complex subunit 8-like [K00418]
  111255630: protoheme IX farnesyltransferase, mitochondrial-like [K02257; EC 2.5.1.141]
  COX3 (806165): cytochrome c oxidase subunit III [K02262]
  COX1 (806167): cytochrome c oxidase subunit I [K02256; EC 7.1.1.9]
  COX2 (806166): cytochrome c oxidase subunit II [K02261]
  111248048: cytochrome c oxidase subunit 4 isoform 1, mitochondrial-like isoform X1 [K02263]
  COX5A (111251058): cytochrome c oxidase subunit 5A, mitochondrial-like [K02264]
  111248933: cytochrome c oxidase subunit 5B, mitochondrial-like [K02265]
  111245669: cytochrome c oxidase subunit 6B2-like isoform X1 [K02267]
  111252023: putative cytochrome c oxidase subunit 7A3, mitochondrial [K02270]
  111254141: cytochrome c oxidase subunit 7C, mitochondrial-like [K02272]
  Cox11 (111254144): cytochrome c oxidase assembly protein COX11, mitochondrial-like [K02258]
  111243168: cytochrome c oxidase assembly protein COX15 homolog [K02259; EC 1.17.99.9]
  111253532: cytochrome c-like [K08738]
  111248613: cytochrome c-like [K08738]
  111249147: cytochrome c [K08738]
  blw (111254479): ATP synthase subunit alpha, mitochondrial-like [K02132]
  ATPsynbeta (111253164): ATP synthase subunit beta, mitochondrial [K02133; EC 7.1.2.2]
  ATPsyngamma (111245018): ATP synthase subunit gamma, mitochondrial-like [K02136]
  ATPsyndelta (111246302): ATP synthase subunit delta, mitochondrial-like [K02134]
  111246692: protein stunted-like [K02135]
  ATPsynO (111246014): ATP synthase subunit O, mitochondrial-like [K02137]
  ATPsynB (111252962): ATP synthase subunit b, mitochondrial-like [K02127]
  ATPsynC (111251111): ATP synthase lipid-binding protein, mitochondrial-like [K02128]
  111255470: ATP synthase subunit d, mitochondrial-like [K02138]
  ATPsynE (111251804): ATP synthase subunit e, mitochondrial-like [K02129]
  ATPsynF (111252854): putative ATP synthase subunit f, mitochondrial [K02130]
  111246969: ATP synthase subunit g, mitochondrial-like [K02140]
  111243014: ATP synthase-coupling factor 6, mitochondrial-like [K02131]
  111254335: V-type proton ATPase catalytic subunit A-like isoform X1 [K02145; EC 7.1.2.2]
  Vha55 (111245360): V-type proton ATPase subunit B [K02147]
  Vha44 (111243638): V-type proton ATPase subunit C 1-A-like isoform X1 [K02148]
  111251362: V-type proton ATPase subunit D-like [K02149]
  111249860: V-type proton ATPase subunit D-like isoform X1 [K02149]
  Vha26 (111252847): V-type proton ATPase subunit E-like [K02150]
  111247493: V-type proton ATPase subunit F-like [K02151]
  Vha13 (111244640): V-type proton ATPase subunit G-like [K02152]
  VhaSFD (111253341): LOW QUALITY PROTEIN: V-type proton ATPase subunit H-like [K02144]
  111245092: V-type proton ATPase 116 kDa subunit a-like isoform X1 [K02154]
  Vha100-1 (111253703): V-type proton ATPase 116 kDa subunit a-like isoform X1 [K02154]
  111247009: V-type proton ATPase 116 kDa subunit a-like isoform X1 [K02154]
  111254003: V-type proton ATPase 16 kDa proteolipid subunit-like [K02155]
  111246906: V-type proton ATPase 16 kDa proteolipid subunit-like [K02155]
  111250291: V-type proton ATPase 21 kDa proteolipid subunit-like isoform X1 [K03661]
  VhaAC39-1 (111253426): V-type proton ATPase subunit d-like isoform X1 [K02146]
  111253928: V-type proton ATPase subunit e 2-like [K02153]
  111243993: uncharacterized protein LOC111243993 [K03662]
  Nurf-38 (111255633): inorganic pyrophosphatase-like [K01507; EC 3.6.1.1]

The pathway described above: Oxidative phosphorylation - Varroa destructor (honeybee mite)
KEGG pathway vde00190
Class: Metabolism > Energy metabolism

Modules complete in this genome
  NADH:ubiquinone oxidoreductase, mitochondria (M00142)
  NADH dehydrogenase (ubiquinone) Fe-S protein/flavoprotein complex, mitochondria (M00143)
  Succinate dehydrogenase (ubiquinone) (M00148)
  Cytochrome bc1 complex respiratory unit (M00151)
  V-type ATPase, eukaryotes (M00160)
